One subsystem of EMBL GEMs Williamsia herbipolensis ARP1, a genome-scale metabolic model of Williamsia herbipolensis ARP1: 8 reactions and 8 genes.
The model file names no subsystems; reactions are grouped by the subsystem or pathway that their identifiers have in BiGG, VMH, KEGG or MetaCyc, so a group may be only a fragment of its pathway.

- NADP+ + D-Serine <=> 2-Aminomalonate semialdehyde + H+ + NADPH in the cytosol. D-serine dehydrogenase, encoded by WP_045821742.1.
- NADP+ + L-Serine <=> 2-Aminomalonate semialdehyde + H+ + NADPH in the cytosol. L-serine dehydrogenase (EC 1.1.1.276), encoded by WP_045821742.1.
- 3-Phospho-D-glycerate + NAD+ => 3-Phosphohydroxypyruvate + H+ + NADH in the cytosol. Phosphoglycerate dehydrogenase (EC 1.1.1.95), encoded by WP_045823231.1.
- 3-Phosphohydroxypyruvate + L-Glutamate => 2-Oxoglutarate + O-Phospho-L-serine in the cytosol. Phosphoserine transaminase (EC 2.6.1.52), encoded by WP_045824136.1.
- H2O + O-Phospho-L-serine => Phosphate + L-Serine in the cytosol. Phosphoserine phosphatase (L-serine) (EC 3.1.3.3), encoded by WP_045823410.1 or WP_082079911.1.
- L-Serine + 5,6,7,8-Tetrahydrofolate <=> Glycine + H2O + 5,10-Methylenetetrahydrofolate in the cytosol. Glycine hydroxymethyltransferase, reversible (EC 2.1.2.1), encoded by WP_045822054.1.
- L-Serine => Ammonium + Pyruvate in the cytosol. L-serine deaminase (EC 4.3.1.19), encoded by WP_045822037.1.
- NAD+ + L-Threonine => L-2-Amino-3-oxobutanoate + H+ + NADH in the cytosol. L-threonine dehydrogenase (EC 1.1.1.103), encoded by WP_082079870.1.

Subsystem: Glycine and Serine Metabolism